Organism: Lujinxingia vulgaris. Proteins placed by automatic annotation (unreviewed entries).

Sub-pathway: protoheme from protoporphyrin-IX
Step 1 of 1: protoporphyrin ferrochelatase (EC 4.98.1.1); coproporphyrin ferrochelatase (EC 4.99.1.9). Genes: hemH (FRC98_02635, A0A5C6XNX3)
  heme b + 2 H(+) = protoporphyrin IX + Fe(2+) [RHEA:22584]
  Fe-coproporphyrin III + 2 H(+) = coproporphyrin III + Fe(2+) [RHEA:49572]

Pathway: protoheme biosynthesis (porphyrin-containing compound metabolism) in Lujinxingia vulgaris.
